Glycerophospholipid metabolism in Sanguibacter suarezii NBRC 16159
Subsystem of EMBL GEMs Sanguibacter suarezii NBRC 16159, a genome-scale metabolic model of Sanguibacter suarezii NBRC 16159. It holds 94 reactions and 13 genes.
The model file names no subsystems; reactions are grouped by the subsystem or pathway that their identifiers have in BiGG, VMH, KEGG or MetaCyc, so a group may be only a fragment of its pathway.

1. 2-acyl-glycerophospho-ethanolamine acyltransferase (n-C12:0) (2AGPEAT120)
   2-Acyl-sn-glycero-3-phosphoethanolamine (n-C12:0) + ATP + Dodecanoate (n-C12:0) -> AMP + Phosphatidylethanolamine (didodecanoyl, n-C12:0) + Diphosphate  (cytosol)
   Genes: WP_066463699.1

2. 2-acyl-glycerophospho-ethanolamine acyltransferase (n-C14:0) (2AGPEAT140)
   2-Acyl-sn-glycero-3-phosphoethanolamine (n-C14:0) + ATP + Tetradecanoate (n-C14:0) -> AMP + Phosphatidylethanolamine (ditetradecanoyl, n-C14:0) + Diphosphate  (cytosol)
   Genes: WP_066463699.1

3. 2-acyl-glycerophospho-ethanolamine acyltransferase (n-C14:1) (2AGPEAT141)
   2-Acyl-sn-glycero-3-phosphoethanolamine (n-C14:1) + ATP + Tetradecenoate (n-C14:1) -> AMP + Phosphatidylethanolamine (ditetradec-7-enoyl, n-C14:1) + Diphosphate  (cytosol)
   Genes: WP_066463699.1

4. 2-acyl-glycerophospho-ethanolamine acyltransferase (n-C16:0) (2AGPEAT160), EC 2.3.1.40
   2-Acyl-sn-glycero-3-phosphoethanolamine (n-C16:0) + ATP + Hexadecanoate (n-C16:0) -> AMP + Phosphatidylethanolamine (dihexadecanoyl, n-C16:0) + Diphosphate  (cytosol)
   Genes: WP_066463699.1

5. 2-acyl-glycerophospho-ethanolamine acyltransferase (n-C16:1) (2AGPEAT161)
   2-Acyl-sn-glycero-3-phosphoethanolamine (n-C16:1) + ATP + Hexadecenoate (n-C16:1) -> AMP + Phosphatidylethanolamine (dihexadec-9enoyl, n-C16:1) + Diphosphate  (cytosol)
   Genes: WP_066463699.1

6. 2-acyl-glycerophospho-ethanolamine acyltransferase (n-C18:0) (2AGPEAT180), EC 2.3.1.40
   2-Acyl-sn-glycero-3-phosphoethanolamine (n-C18:0) + ATP + Octadecanoate (n-C18:0) -> AMP + Phosphatidylethanolamine (dioctadecanoyl, n-C18:0) + Diphosphate  (cytosol)
   Genes: WP_066463699.1

7. 2-acyl-glycerophospho-ethanolamine acyltransferase (n-C18:1) (2AGPEAT181)
   2-Acyl-sn-glycero-3-phosphoethanolamine (n-C18:1) + ATP + Octadecenoate (n-C18:1) -> AMP + Phosphatidylethanolamine (dioctadec-11-enoyl, n-C18:1) + Diphosphate  (cytosol)
   Genes: WP_066463699.1

8. Aldose reductase (acetol) (ALR4x)
   Acetol + H+ + NADH -> (R)-Propane-1,2-diol + NAD+  (cytosol)
   Genes: WP_066460700.1

9. Diacylglycerol kinase (n-C16:0) (DAGK160), EC 2.7.1.107
   1,2-Diacyl-sn-glycerol (dihexadecanoyl, n-C16:0) + ATP -> ADP + H+ + 1,2-dihexadecanoyl-sn-glycerol 3-phosphate  (cytosol)

10. CDP-diacylglycerol synthetase (n-C16:0) (DASYN160), EC 2.7.7.41
   CTP + H+ + 1,2-dihexadecanoyl-sn-glycerol 3-phosphate -> CDP-1,2-dihexadecanoylglycerol + Diphosphate  (cytosol)
   Genes: WP_066463603.1

11. Phosphatidylglycerol synthase (n-C16:0) (PGSA160), EC 2.7.8.5
   CDP-1,2-dihexadecanoylglycerol + Glycerol 3-phosphate -> CMP + H+ + Phosphatidylglycerophosphate (dihexadecanoyl, n-C16:0)  (cytosol)
   Genes: WP_066462642.1 or WP_083942103.1

12. Phosphatidylglycerol phosphate phosphatase (n-C16:0) (PGPP160), EC 3.1.3.27
   H2O + Phosphatidylglycerophosphate (dihexadecanoyl, n-C16:0) -> Phosphatidylglycerol (dihexadecanoyl, n-C16:0) + Phosphate  (cytosol)
   Genes: WP_066463796.1

13. Diacylglycerol kinase (n-C16:1) (DAGK161)
   1,2-Diacyl-sn-glycerol (dihexadec-9-enoyl, n-C16:1) + ATP -> ADP + H+ + 1,2-dihexadec-9-enoyl-sn-glycerol 3-phosphate  (cytosol)

14. CDP-diacylglycerol synthetase (n-C16:1) (DASYN161), EC 2.7.7.41
   CTP + H+ + 1,2-dihexadec-9-enoyl-sn-glycerol 3-phosphate -> CDP-1,2-dihexadec-9-enoylglycerol + Diphosphate  (cytosol)

15. Phosphatidylglycerol synthase (n-C16:1) (PGSA161), EC 2.7.8.5
   CDP-1,2-dihexadec-9-enoylglycerol + Glycerol 3-phosphate -> CMP + H+ + Phosphatidylglycerophosphate (dihexadec-9-enoyl, n-C16:1)  (cytosol)

16. Phosphatidylglycerol phosphate phosphatase (n-C16:1) (PGPP161), EC 3.1.3.27
   H2O + Phosphatidylglycerophosphate (dihexadec-9-enoyl, n-C16:1) -> Phosphatidylglycerol (dihexadec-9-enoyl, n-C16:1) + Phosphate  (cytosol)
   Genes: WP_066463796.1

17. Diacylglycerol kinase (n-C18:0) (DAGK180)
   1,2-Diacyl-sn-glycerol (dioctadecanoyl, n-C18:0) + ATP -> ADP + H+ + 1,2-dioctadecanoyl-sn-glycerol 3-phosphate  (cytosol)

18. CDP-diacylglycerol synthetase (n-C18:0) (DASYN180), EC 2.7.7.41
   CTP + H+ + 1,2-dioctadecanoyl-sn-glycerol 3-phosphate -> CDP-1,2-dioctadecanoylglycerol + Diphosphate  (cytosol)

19. Phosphatidylglycerol synthase (n-C18:0) (PGSA180), EC 2.7.8.5
   CDP-1,2-dioctadecanoylglycerol + Glycerol 3-phosphate -> CMP + H+ + Phosphatidylglycerophosphate (dioctadecanoyl, n-C18:0)  (cytosol)

20. Phosphatidylglycerol phosphate phosphatase (n-C18:0) (PGPP180), EC 3.1.3.27
   H2O + Phosphatidylglycerophosphate (dioctadecanoyl, n-C18:0) -> Phosphatidylglycerol (dioctadecanoyl, n-C18:0) + Phosphate  (cytosol)
   Genes: WP_066463796.1

21. Glycerophosphodiester phosphodiesterase (Glycerophosphoethanolamine) (GPDDA2), EC 3.1.4.46
   Sn-Glycero-3-phosphoethanolamine + H2O -> Ethanolamine + Glycerol 3-phosphate + H+  (cytosol)
   Genes: WP_066462791.1

22. Glycerol-3-phosphate acyltransferase (C16:0) (G3PAT160), EC 2.3.1.15
   Glycerol 3-phosphate + Palmitoyl-ACP (n-C16:0ACP) -> 1-hexadecanoyl-sn-glycerol 3-phosphate + Acyl carrier protein  (cytosol)

23. 1-hexadecanoyl-sn-glycerol 3-phosphate O-acyltransferase (n-C16:0) (AGPAT160), EC 2.3.1.51
   1-hexadecanoyl-sn-glycerol 3-phosphate + Palmitoyl-ACP (n-C16:0ACP) -> Acyl carrier protein + 1,2-dihexadecanoyl-sn-glycerol 3-phosphate  (cytosol)
   Genes: WP_066461671.1 or WP_066462469.1

24. Glycerol-3-phosphate acyltransferase (C16:1) (G3PAT161), EC 2.3.1.15
   Glycerol 3-phosphate + Cis-hexadec-9-enoyl-[acyl-carrier protein] (n-C16:1) -> 1-hexadec-9-enoyl-sn-glycerol 3-phosphate + Acyl carrier protein  (cytosol)

25. 1-hexadec-7-enoyl-sn-glycerol 3-phosphate O-acyltransferase (n-C16:1) (AGPAT161), EC 2.3.1.51
   1-hexadec-9-enoyl-sn-glycerol 3-phosphate + Cis-hexadec-9-enoyl-[acyl-carrier protein] (n-C16:1) -> Acyl carrier protein + 1,2-dihexadec-9-enoyl-sn-glycerol 3-phosphate  (cytosol)
   Genes: WP_066461671.1

26. Glycerol-3-phosphate acyltransferase (C18:0) (G3PAT180), EC 2.3.1.15
   Glycerol 3-phosphate + Octadecanoyl-ACP (n-C18:0ACP) -> 1-octadecanoyl-sn-glycerol 3-phosphate + Acyl carrier protein  (cytosol)

27. 1-octadecanoyl-sn-glycerol 3-phosphate O-acyltransferase (n-C18:0) (AGPAT180), EC 2.3.1.51
   1-octadecanoyl-sn-glycerol 3-phosphate + Octadecanoyl-ACP (n-C18:0ACP) -> Acyl carrier protein + 1,2-dioctadecanoyl-sn-glycerol 3-phosphate  (cytosol)
   Genes: WP_066461671.1

28. Glycerol-3-phosphate acyltransferase (C18:1) (G3PAT181), EC 2.3.1.15
   Glycerol 3-phosphate + Cis-octadec-11-enoyl-[acyl-carrier protein] (n-C18:1) -> 1-octadec-11-enoyl-sn-glycerol 3-phosphate + Acyl carrier protein  (cytosol)

29. 1-octadec-7-enoyl-sn-glycerol 3-phosphate O-acyltransferase (n-C18:1) (AGPAT181), EC 2.3.1.51
   1-octadec-11-enoyl-sn-glycerol 3-phosphate + Cis-octadec-11-enoyl-[acyl-carrier protein] (n-C18:1) -> Acyl carrier protein + 1,2-dioctadec-11-enoyl-sn-glycerol 3-phosphate  (cytosol)
   Genes: WP_066461671.1

30. CDP-diacylglycerol synthetase (n-C18:1) (DASYN181), EC 2.7.7.41
   CTP + H+ + 1,2-dioctadec-11-enoyl-sn-glycerol 3-phosphate -> CDP-1,2-dioctadec-11-enoylglycerol + Diphosphate  (cytosol)

31. Phosphatidylglycerol synthase (n-C18:1) (PGSA181), EC 2.7.8.5
   CDP-1,2-dioctadec-11-enoylglycerol + Glycerol 3-phosphate -> CMP + H+ + Phosphatidylglycerophosphate (dioctadec-11-enoyl, n-C18:1)  (cytosol)

32. Phosphatidylglycerol phosphate phosphatase (n-C18:1) (PGPP181), EC 3.1.3.27
   H2O + Phosphatidylglycerophosphate (dioctadec-11-enoyl, n-C18:1) -> Phosphatidylglycerol (dioctadec-11-enoyl, n-C18:1) + Phosphate  (cytosol)
   Genes: WP_066463796.1

33. Phosphatidate phosphatase (n-C18:1) (PAPA181)
   H2O + 1,2-dioctadec-11-enoyl-sn-glycerol 3-phosphate -> 1,2-Diacyl-sn-glycerol (dioctadec-11-enoyl, n-C18:1) + Phosphate  (cytosol)
   Genes: WP_066463796.1

34. Diacylglycerol kinase (n-C18:1) (DAGK181)
   1,2-Diacyl-sn-glycerol (dioctadec-11-enoyl, n-C18:1) + ATP -> ADP + H+ + 1,2-dioctadec-11-enoyl-sn-glycerol 3-phosphate  (cytosol)

35. Glycerol-3-phosphate dehydrogenase (NAD) (G3PD1), EC 1.1.1.94
   Glycerol 3-phosphate + NAD+ <-> Dihydroxyacetone phosphate + H+ + NADH  (cytosol)
   Genes: WP_066461508.1 or WP_066461673.1 or WP_066465854.1

36. Phosphatidylglycerol synthase (n-C12:0) (PGSA120), EC 2.7.8.5
   CDP-1,2-didodecanoylglycerol + Glycerol 3-phosphate -> CMP + H+ + Phosphatidylglycerophosphate (didodecanoyl, n-C12:0)  (cytosol)

37. Phosphatidylglycerol phosphate phosphatase (n-C14:0) (PGPP120), EC 3.1.3.27
   H2O + Phosphatidylglycerophosphate (didodecanoyl, n-C12:0) -> Phosphatidylglycerol (didodecanoyl, n-C12:0) + Phosphate  (cytosol)
   Genes: WP_066463796.1

38. Phosphatidylglycerol synthase (n-C14:0) (PGSA140)
   CDP-1,2-ditetradecanoylglycerol + Glycerol 3-phosphate -> CMP + H+ + Phosphatidylglycerophosphate (ditetradecanoyl, n-C14:0)  (cytosol)

39. Phosphatidylglycerol phosphate phosphatase (n-C14:0) (PGPP140)
   H2O + Phosphatidylglycerophosphate (ditetradecanoyl, n-C14:0) -> Phosphatidylglycerol (ditetradecanoyl, n-C14:0) + Phosphate  (cytosol)
   Genes: WP_066463796.1

40. Phosphatidylglycerol synthase (n-C14:1) (PGSA141)
   CDP-1,2-ditetradec-7-enoylglycerol + Glycerol 3-phosphate -> CMP + H+ + Phosphatidylglycerophosphate (ditetradec-7-enoyl, n-C14:1)  (cytosol)

41. Phosphatidylglycerol phosphate phosphatase (n-C14:1) (PGPP141)
   H2O + Phosphatidylglycerophosphate (ditetradec-7-enoyl, n-C14:1) -> Phosphatidylglycerol (ditetradec-7-enoyl, n-C14:1) + Phosphate  (cytosol)
   Genes: WP_066463796.1

42. Phosphatidylglycerol phosphate phosphatase (periplasm, n-C14:0) (PGPP120pp), EC 3.1.3.27
   H2O + Phosphatidylglycerophosphate (didodecanoyl, n-C12:0) -> Phosphatidylglycerol (didodecanoyl, n-C12:0) + Phosphate  (periplasm)
   Genes: WP_066463796.1

43. Cardiolipin synthase (periplasmic, n-C12:0) (CLPNS120pp)
   2 Phosphatidylglycerol (didodecanoyl, n-C12:0) <-> Cardiolipin (tetradodecanoyl, n-C12:0) + Glycerol  (periplasm)
   Genes: WP_066462655.1

44. Cardiolipin hydrolase (periplasm, n-C12:0) (CLPNH120pp)
   Cardiolipin (tetradodecanoyl, n-C12:0) + H2O -> H+ + 1,2-didodecanoyl-sn-glycerol 3-phosphate + Phosphatidylglycerol (didodecanoyl, n-C12:0)  (periplasm)

45. Phosphatidate phosphatase (periplasmic, n-C12:0) (PAPA120pp)
   H2O + 1,2-didodecanoyl-sn-glycerol 3-phosphate -> 1,2-Diacyl-sn-glycerol (didodecanoyl, n-C12:0) + Phosphate  (periplasm)
   Genes: WP_066463796.1

46. Cardiolipin synthase (periplasmic, n-C14:0) (CLPNS140pp)
   2 Phosphatidylglycerol (ditetradecanoyl, n-C14:0) <-> Cardiolipin (tetratetradecanoyl, n-C14:0) + Glycerol  (periplasm)
   Genes: WP_066462655.1

47. Cardiolipin hydrolase (periplasm, n-C14:0) (CLPNH140pp)
   Cardiolipin (tetratetradecanoyl, n-C14:0) + H2O -> H+ + 1,2-ditetradecanoyl-sn-glycerol 3-phosphate + Phosphatidylglycerol (ditetradecanoyl, n-C14:0)  (periplasm)

48. Phosphatidate phosphatase (periplasmic, n-C14:0) (PAPA140pp)
   H2O + 1,2-ditetradecanoyl-sn-glycerol 3-phosphate -> 1,2-Diacyl-sn-glycerol (ditetradecanoyl, n-C14:0) + Phosphate  (periplasm)
   Genes: WP_066463796.1

49. Cardiolipin synthase (periplasmic, n-C14:1) (CLPNS141pp)
   2 Phosphatidylglycerol (ditetradec-7-enoyl, n-C14:1) <-> Cardiolipin (tetratetradec-7-enoyl, n-C14:1) + Glycerol  (periplasm)
   Genes: WP_066462655.1

50. Cardiolipin hydrolase (periplasm, n-C14:1) (CLPNH141pp)
   Cardiolipin (tetratetradec-7-enoyl, n-C14:1) + H2O -> H+ + 1,2-ditetradec-7-enoyl-sn-glycerol 3-phosphate + Phosphatidylglycerol (ditetradec-7-enoyl, n-C14:1)  (periplasm)

51. Phosphatidate phosphatase (periplasmic, n-C14:1) (PAPA141pp)
   H2O + 1,2-ditetradec-7-enoyl-sn-glycerol 3-phosphate -> 1,2-Diacyl-sn-glycerol (ditetradec-7-enoyl, n-C14:1) + Phosphate  (periplasm)
   Genes: WP_066463796.1

52. Cardiolipin synthase (periplasmic, n-C16:0) (CLPNS160pp)
   2 Phosphatidylglycerol (dihexadecanoyl, n-C16:0) <-> Cardiolipin (tetrahexadecanoyl, n-C16:0) + Glycerol  (periplasm)
   Genes: WP_066462655.1

53. Cardiolipin hydrolase (periplasm, n-C16:0) (CLPNH160pp)
   Cardiolipin (tetrahexadecanoyl, n-C16:0) + H2O -> H+ + 1,2-dihexadecanoyl-sn-glycerol 3-phosphate + Phosphatidylglycerol (dihexadecanoyl, n-C16:0)  (periplasm)

54. Phosphatidate phosphatase (periplasmic, n-C16:0) (PAPA160pp), EC 3.1.3.4
   H2O + 1,2-dihexadecanoyl-sn-glycerol 3-phosphate -> 1,2-Diacyl-sn-glycerol (dihexadecanoyl, n-C16:0) + Phosphate  (periplasm)
   Genes: WP_066463796.1

55. Phospholipase A2 (phosphatidate, n-C16:0) (periplasm) (PLIPA2A160pp), EC 3.1.1.4
   H2O + 1,2-dihexadecanoyl-sn-glycerol 3-phosphate -> 1-hexadecanoyl-sn-glycerol 3-phosphate + H+ + Hexadecanoate (n-C16:0)  (periplasm)

56. Lysophospholipase L1 (2-acylglycerophosphotidate, n-C16:0) (periplasm) (LPLIPAL1A160pp), EC 3.1.1.5
   1-hexadecanoyl-sn-glycerol 3-phosphate + H2O -> Glycerol 3-phosphate + H+ + Hexadecanoate (n-C16:0)  (periplasm)

57. Cardiolipin synthase (periplasmic, n-C16:1) (CLPNS161pp)
   2 Phosphatidylglycerol (dihexadec-9-enoyl, n-C16:1) <-> Cardiolipin (tetrahexadec-9-enoyl, n-C16:1) + Glycerol  (periplasm)
   Genes: WP_066462655.1

58. Cardiolipin hydrolase (periplasm, n-C16:1) (CLPNH161pp)
   Cardiolipin (tetrahexadec-9-enoyl, n-C16:1) + H2O -> H+ + 1,2-dihexadec-9-enoyl-sn-glycerol 3-phosphate + Phosphatidylglycerol (dihexadec-9-enoyl, n-C16:1)  (periplasm)

59. Phosphatidate phosphatase (periplasmic, n-C16:1) (PAPA161pp)
   H2O + 1,2-dihexadec-9-enoyl-sn-glycerol 3-phosphate -> 1,2-Diacyl-sn-glycerol (dihexadec-9-enoyl, n-C16:1) + Phosphate  (periplasm)
   Genes: WP_066463796.1

60. Phospholipase A2 (phosphatidate, n-C16:1) (periplasm) (PLIPA2A161pp)
   H2O + 1,2-dihexadec-9-enoyl-sn-glycerol 3-phosphate -> 1-hexadec-9-enoyl-sn-glycerol 3-phosphate + H+ + Hexadecenoate (n-C16:1)  (periplasm)

61. Lysophospholipase L1 (2-acylglycerophosphotidate, n-C16:1) (periplasm) (LPLIPAL1A161pp)
   1-hexadec-9-enoyl-sn-glycerol 3-phosphate + H2O -> Glycerol 3-phosphate + H+ + Hexadecenoate (n-C16:1)  (periplasm)

62. Cardiolipin synthase (periplasmic, n-C18:0) (CLPNS180pp)
   2 Phosphatidylglycerol (dioctadecanoyl, n-C18:0) <-> Cardiolipin (tetraoctadecanoyl, n-C18:0) + Glycerol  (periplasm)
   Genes: WP_066462655.1

63. Cardiolipin hydrolase (periplasm, n-C18:0) (CLPNH180pp)
   Cardiolipin (tetraoctadecanoyl, n-C18:0) + H2O -> H+ + 1,2-dioctadecanoyl-sn-glycerol 3-phosphate + Phosphatidylglycerol (dioctadecanoyl, n-C18:0)  (periplasm)

64. Phosphatidate phosphatase (periplasmic, n-C18:0) (PAPA180pp)
   H2O + 1,2-dioctadecanoyl-sn-glycerol 3-phosphate -> 1,2-Diacyl-sn-glycerol (dioctadecanoyl, n-C18:0) + Phosphate  (periplasm)
   Genes: WP_066463796.1

65. Phospholipase A2 (phosphatidate, n-C18:0) (periplasm) (PLIPA2A180pp), EC 3.1.1.4
   H2O + 1,2-dioctadecanoyl-sn-glycerol 3-phosphate -> 1-octadecanoyl-sn-glycerol 3-phosphate + H+ + Octadecanoate (n-C18:0)  (periplasm)

66. Lysophospholipase L1 (2-acylglycerophosphotidate, n-C18:0) (periplasm) (LPLIPAL1A180pp), EC 3.1.1.5
   1-octadecanoyl-sn-glycerol 3-phosphate + H2O -> Glycerol 3-phosphate + H+ + Octadecanoate (n-C18:0)  (periplasm)

67. Cardiolipin synthase (periplasmic, n-C18:1) (CLPNS181pp)
   2 Phosphatidylglycerol (dioctadec-11-enoyl, n-C18:1) <-> Cardiolipin (tetraoctadec-11-enoyl, n-C18:1) + Glycerol  (periplasm)
   Genes: WP_066462655.1

68. Cardiolipin hydrolase (periplasm, n-C18:1) (CLPNH181pp)
   Cardiolipin (tetraoctadec-11-enoyl, n-C18:1) + H2O -> H+ + 1,2-dioctadec-11-enoyl-sn-glycerol 3-phosphate + Phosphatidylglycerol (dioctadec-11-enoyl, n-C18:1)  (periplasm)

69. Phosphatidate phosphatase (periplasmic, n-C18:1) (PAPA181pp)
   H2O + 1,2-dioctadec-11-enoyl-sn-glycerol 3-phosphate -> 1,2-Diacyl-sn-glycerol (dioctadec-11-enoyl, n-C18:1) + Phosphate  (periplasm)
   Genes: WP_066463796.1

70. Phospholipase A2 (phosphatidate, n-C18:1) (periplasm) (PLIPA2A181pp)
   H2O + 1,2-dioctadec-11-enoyl-sn-glycerol 3-phosphate -> 1-octadec-11-enoyl-sn-glycerol 3-phosphate + H+ + Octadecenoate (n-C18:1)  (periplasm)

71. Lysophospholipase L1 (2-acylglycerophosphotidate, n-C18:1) (periplasm) (LPLIPAL1A181pp)
   1-octadec-11-enoyl-sn-glycerol 3-phosphate + H2O -> Glycerol 3-phosphate + H+ + Octadecenoate (n-C18:1)  (periplasm)

72. Phosphatidylglycerol phosphate phosphatase (periplasm, n-C14:0) (PGPP140pp)
   H2O + Phosphatidylglycerophosphate (ditetradecanoyl, n-C14:0) -> Phosphatidylglycerol (ditetradecanoyl, n-C14:0) + Phosphate  (periplasm)
   Genes: WP_066463796.1

73. Phosphatidylglycerol phosphate phosphatase (periplasm, n-C14:1) (PGPP141pp)
   H2O + Phosphatidylglycerophosphate (ditetradec-7-enoyl, n-C14:1) -> Phosphatidylglycerol (ditetradec-7-enoyl, n-C14:1) + Phosphate  (periplasm)
   Genes: WP_066463796.1

74. Phosphatidylglycerol phosphate phosphatase (periplasm, n-C16:0) (PGPP160pp), EC 3.1.3.27
   H2O + Phosphatidylglycerophosphate (dihexadecanoyl, n-C16:0) -> Phosphatidylglycerol (dihexadecanoyl, n-C16:0) + Phosphate  (periplasm)
   Genes: WP_066463796.1

75. Phosphatidylglycerol phosphate phosphatase (periplasm, n-C16:1) (PGPP161pp), EC 3.1.3.27
   H2O + Phosphatidylglycerophosphate (dihexadec-9-enoyl, n-C16:1) -> Phosphatidylglycerol (dihexadec-9-enoyl, n-C16:1) + Phosphate  (periplasm)
   Genes: WP_066463796.1

76. Phosphatidylglycerol phosphate phosphatase (periplasm, n-C18:0) (PGPP180pp), EC 3.1.3.27
   H2O + Phosphatidylglycerophosphate (dioctadecanoyl, n-C18:0) -> Phosphatidylglycerol (dioctadecanoyl, n-C18:0) + Phosphate  (periplasm)
   Genes: WP_066463796.1

77. Phosphatidylglycerol phosphate phosphatase (periplasm, n-C18:1) (PGPP181pp), EC 3.1.3.27
   H2O + Phosphatidylglycerophosphate (dioctadec-11-enoyl, n-C18:1) -> Phosphatidylglycerol (dioctadec-11-enoyl, n-C18:1) + Phosphate  (periplasm)
   Genes: WP_066463796.1

78. Phospholipase A1 (phosphatidylethanolamine, n-C12:0) (periplasm) (PLIPA1E120pp)
   H2O + Phosphatidylethanolamine (didodecanoyl, n-C12:0) -> 2-Acyl-sn-glycero-3-phosphoethanolamine (n-C12:0) + Dodecanoate (n-C12:0) + H+  (periplasm)

79. Phospholipase A1 (phosphatidylethanolamine, n-C14:0) (periplasm) (PLIPA1E140pp)
   H2O + Phosphatidylethanolamine (ditetradecanoyl, n-C14:0) -> 2-Acyl-sn-glycero-3-phosphoethanolamine (n-C14:0) + H+ + Tetradecanoate (n-C14:0)  (periplasm)

80. Phospholipase A1 (phosphatidylethanolamine, n-C14:1) (periplasm) (PLIPA1E141pp)
   H2O + Phosphatidylethanolamine (ditetradec-7-enoyl, n-C14:1) -> 2-Acyl-sn-glycero-3-phosphoethanolamine (n-C14:1) + H+ + Tetradecenoate (n-C14:1)  (periplasm)

81. Phospholipase A1 (phosphatidylethanolamine, n-C16:0) (periplasm) (PLIPA1E160pp), EC 3.1.1.32
   H2O + Phosphatidylethanolamine (dihexadecanoyl, n-C16:0) -> 2-Acyl-sn-glycero-3-phosphoethanolamine (n-C16:0) + H+ + Hexadecanoate (n-C16:0)  (periplasm)

82. Phospholipase A1 (phosphatidylethanolamine, n-C16:1) (periplasm) (PLIPA1E161pp)
   H2O + Phosphatidylethanolamine (dihexadec-9enoyl, n-C16:1) -> 2-Acyl-sn-glycero-3-phosphoethanolamine (n-C16:1) + H+ + Hexadecenoate (n-C16:1)  (periplasm)

83. Phospholipase A1 (phosphatidylethanolamine, n-C18:0) (periplasm) (PLIPA1E180pp), EC 3.1.1.32
   H2O + Phosphatidylethanolamine (dioctadecanoyl, n-C18:0) -> 2-Acyl-sn-glycero-3-phosphoethanolamine (n-C18:0) + H+ + Octadecanoate (n-C18:0)  (periplasm)

84. Phospholipase A1 (phosphatidylethanolamine, n-C18:1) (periplasm) (PLIPA1E181pp)
   H2O + Phosphatidylethanolamine (dioctadec-11-enoyl, n-C18:1) -> 2-Acyl-sn-glycero-3-phosphoethanolamine (n-C18:1) + H+ + Octadecenoate (n-C18:1)  (periplasm)

85. Sulfite reductase (SO3R)
   5 H+ + 3 NADH + Sulfite -> 3 H2O + Hydrogen sulfide + 3 NAD+  (cytosol)

86. Diacylglycerol kinase (n-C12:0) (DAGK120)
   1,2-Diacyl-sn-glycerol (didodecanoyl, n-C12:0) + ATP -> ADP + H+ + 1,2-didodecanoyl-sn-glycerol 3-phosphate  (cytosol)

87. CDP-diacylglycerol synthetase (n-C12:0) (DASYN120), EC 2.7.7.41
   CTP + H+ + 1,2-didodecanoyl-sn-glycerol 3-phosphate -> CDP-1,2-didodecanoylglycerol + Diphosphate  (cytosol)

88. Phosphatidate phosphatase (n-C12:0) (PAPA120)
   H2O + 1,2-didodecanoyl-sn-glycerol 3-phosphate -> 1,2-Diacyl-sn-glycerol (didodecanoyl, n-C12:0) + Phosphate  (cytosol)
   Genes: WP_066463796.1

89. Diacylglycerol kinase (n-C14:0) (DAGK140)
   1,2-Diacyl-sn-glycerol (ditetradecanoyl, n-C14:0) + ATP -> ADP + H+ + 1,2-ditetradecanoyl-sn-glycerol 3-phosphate  (cytosol)

90. CDP-diacylglycerol synthetase (n-C14:0) (DASYN140), EC 2.7.7.41
   CTP + H+ + 1,2-ditetradecanoyl-sn-glycerol 3-phosphate -> CDP-1,2-ditetradecanoylglycerol + Diphosphate  (cytosol)

91. Phosphatidate phosphatase (n-C14:0) (PAPA140)
   H2O + 1,2-ditetradecanoyl-sn-glycerol 3-phosphate -> 1,2-Diacyl-sn-glycerol (ditetradecanoyl, n-C14:0) + Phosphate  (cytosol)
   Genes: WP_066463796.1

92. Diacylglycerol kinase (n-C14:1) (DAGK141)
   1,2-Diacyl-sn-glycerol (ditetradec-7-enoyl, n-C14:1) + ATP -> ADP + H+ + 1,2-ditetradec-7-enoyl-sn-glycerol 3-phosphate  (cytosol)

93. CDP-diacylglycerol synthetase (n-C14:1) (DASYN141), EC 2.7.7.41
   CTP + H+ + 1,2-ditetradec-7-enoyl-sn-glycerol 3-phosphate -> CDP-1,2-ditetradec-7-enoylglycerol + Diphosphate  (cytosol)

94. Phosphatidate phosphatase (n-C14:1) (PAPA141)
   H2O + 1,2-ditetradec-7-enoyl-sn-glycerol 3-phosphate -> 1,2-Diacyl-sn-glycerol (ditetradec-7-enoyl, n-C14:1) + Phosphate  (cytosol)
   Genes: WP_066463796.1

Genes: WP_066463699.1, WP_066461671.1, WP_066462469.1, WP_066460700.1, WP_066462655.1, WP_066463603.1, WP_066461508.1, WP_066461673.1, WP_066465854.1, WP_066462791.1, WP_066463796.1, WP_066462642.1, WP_083942103.1